One subsystem of EMBL GEMs Buchnera aphidicola Cinara confinis BCiconfinis, a genome-scale metabolic model of Buchnera aphidicola Cinara confinis BCiconfinis: 15 reactions and 8 genes.
The model file names no subsystems; reactions are grouped by the subsystem or pathway that their identifiers have in BiGG, VMH, KEGG or MetaCyc, so a group may be only a fragment of its pathway.

- H+ + 2 Pyruvate -> (S)-2-Acetolactate + CO2 in the cytosol. Acetolactate synthase (EC 2.2.1.6), encoded by WP_075431839.1 and WP_075431841.1.
- (R)-2,3-Dihydroxy-3-methylbutanoate + Nicotinamide adenine dinucleotide phosphate <-> (S)-2-Acetolactate + H+ + Nicotinamide adenine dinucleotide phosphate - reduced in the cytosol. Ketol-acid reductoisomerase (2,3-dihydroxy-3-methylbutanoate) (EC 1.1.1.86), encoded by WP_075432362.1.
- (R)-2,3-Dihydroxy-3-methylbutanoate -> 3-Methyl-2-oxobutanoate + H2O in the cytosol. Dihydroxy-acid dehydratase (2,3-dihydroxy-3-methylbutanoate) (EC 4.2.1.9), encoded by WP_075432447.1.
- 3-Methyl-2-oxobutanoate + Acetyl-CoA + H2O -> 3-Carboxy-3-hydroxy-4-methylpentanoate + Coenzyme A + H+ in the cytosol. 2-isopropylmalate synthase (EC 2.3.3.13), encoded by WP_075432471.1.
- 2-Isopropylmaleate + H2O <-> 3-Carboxy-3-hydroxy-4-methylpentanoate in the cytosol. 2-isopropylmalate hydratase (EC 4.2.1.33), encoded by WP_075432465.1 and WP_075432468.1.
- 2-Oxoglutarate + L-Valine <-> 3-Methyl-2-oxobutanoate + L-Glutamate in the cytosol. Valine transaminase (EC 2.6.1.6), no gene assigned.
- 2-Oxoglutarate + L-Isoleucine <-> (S)-3-Methyl-2-oxopentanoate + L-Glutamate in the cytosol. Isoleucine transaminase (EC 2.6.1.42), no gene assigned.
- 3-Carboxy-2-hydroxy-4-methylpentanoate + Nicotinamide adenine dinucleotide -> 3-Carboxy-4-methyl-2-oxopentanoate + H+ + Nicotinamide adenine dinucleotide - reduced in the cytosol. 3-isopropylmalate dehydrogenase (EC 1.1.1.85), encoded by WP_075432462.1.
- 3-Carboxy-4-methyl-2-oxopentanoate + H+ -> 4-Methyl-2-oxopentanoate + CO2 in the cytosol. 2-Oxo-4-methyl-3-carboxypentanoate decarboxylation (EC 1.1.1.85), encoded by WP_075432462.1 (can also be spontaneous).
- H2O + L-Leucine + Nicotinamide adenine dinucleotide <-> 4-Methyl-2-oxopentanoate + H+ + Nicotinamide adenine dinucleotide - reduced + Ammonium in the cytosol. L leucine dehydrogenase (EC 1.4.1.9), no gene assigned.
- 3-Carboxy-2-hydroxy-4-methylpentanoate <-> 2-Isopropylmaleate + H2O in the cytosol. 3-isopropylmalate dehydratase (EC 4.2.1.33), encoded by WP_075432465.1 and WP_075432468.1.
- L-Threonine -> 2-Oxobutanoate + Ammonium in the cytosol. L-threonine deaminase (EC 4.3.1.19), no gene assigned.
- 2-Oxobutanoate + H+ + Pyruvate -> (S)-2-Aceto-2-hydroxybutanoate + CO2 in the cytosol. 2-aceto-2-hydroxybutanoate synthase (EC 2.2.1.6), encoded by WP_075431839.1 and WP_075431841.1.
- (S)-2-Aceto-2-hydroxybutanoate + H+ + Nicotinamide adenine dinucleotide phosphate - reduced <-> (R)-2,3-Dihydroxy-3-methylpentanoate + Nicotinamide adenine dinucleotide phosphate in the cytosol. Ketol-acid reductoisomerase (2-Acetolactate) (EC 1.1.1.86), encoded by WP_075432362.1.
- (R)-2,3-Dihydroxy-3-methylpentanoate -> (S)-3-Methyl-2-oxopentanoate + H2O in the cytosol. Dihydroxy-acid dehydratase (2,3-dihydroxy-3-methylpentanoate) (EC 4.2.1.9), encoded by WP_075432447.1.

Genes: WP_075431839.1, WP_075431841.1, WP_075432447.1, WP_075432462.1, WP_075432465.1, WP_075432468.1, WP_075432471.1, WP_075432362.1

Subsystem: Valine, leucine, and isoleucine metabolism